EMBL GEMs Thalassobacillus devorans MSP14: Vitamins and Cofactor Biosynthesis
Organism: Thalassobacillus devorans MSP14
5 reactions and 3 genes.
The model file names no subsystems; reactions are grouped by the subsystem or pathway that their identifiers have in BiGG, VMH, KEGG or MetaCyc, so a group may be only a fragment of its pathway.

1. Acyl Carrier Protein Synthase, EC 3.6.1.-
   CoA + H2O → 2 H+ + Pantetheine 4'-phosphate + Adenosine 3',5'-bisphosphate  (cytosol)
   Genes: WP_028784428.1

2. Hydroxymethylpyrimidine kinase (CTP)
   4-Amino-5-hydroxymethyl-2-methylpyrimidine + CTP → 4-Amino-2-methyl-5-phosphomethylpyrimidine + CDP + H+  (cytosol)
   Genes: WP_028784342.1

3. Hydroxymethylpyrimidine kinase (UTP)
   4-Amino-5-hydroxymethyl-2-methylpyrimidine + UTP → 4-Amino-2-methyl-5-phosphomethylpyrimidine + H+ + UDP  (cytosol)
   Genes: WP_028784342.1

4. Hydroxymethylpyrimidine kinase (GTP)
   4-Amino-5-hydroxymethyl-2-methylpyrimidine + GTP → 4-Amino-2-methyl-5-phosphomethylpyrimidine + GDP + H+  (cytosol)
   Genes: WP_028784342.1

5. Phosphopantothenate-cysteine ligase, EC 6.3.2.5
   D-4'-Phosphopantothenate + CTP + L-Cysteine → N-((R)-4-Phosphopantothenoyl)-L-cysteine + CDP + H+ + Phosphate  (cytosol)
   Genes: WP_028782724.1